Pyridoxine 5'-phosphate biosynthesis in Gordonia asplenii

Class: Cofactor biosynthesis. Proteins placed by automatic annotation (unreviewed entries).

Sub-pathway: pyridoxine 5'-phosphate from D-erythrose 4-phosphate
Step 3 of 5: phosphoserine transaminase (EC 2.6.1.52). Genes: serC (HH308_10130, A0A848KTR6)
  4-(phosphooxy)-L-threonine + 2-oxoglutarate = (R)-3-hydroxy-2-oxo-4-phosphooxybutanoate + L-glutamate [RHEA:16573]
  O-phospho-L-serine + 2-oxoglutarate = 3-phosphooxypyruvate + L-glutamate [RHEA:14329]
